A KEGG organism pathway
Organism: Methylacidiphilum kamchatkense (Prokaryotes > Bacteria > Verrucomicrobiota > Methylacidiphilum)
Genes are placed on KEGG's reference pathway by orthology. The organism may not use every step.

[Reaction sequence 1]
1. Uracil <=> 5,6-Dihydrouracil. 5,6-Dihydrouracil + NAD+ <=> Uracil + NADH + H+ (R00977, EC 1.3.1.1). Catalysed by dihydropyrimidine dehydrogenase (NAD+) subunit PreT: kam1_1711; dihydropyrimidine dehydrogenase (NAD+) subunit PreA: kam1_1712.
2. 5,6-Dihydrouracil <=> 3-Ureidopropionate. 5,6-Dihydrouracil + H2O <=> 3-Ureidopropionate (R02269, EC 3.5.2.2). Catalysed by dihydropyrimidinase: kam1_1713.
3. 3-Ureidopropionate => beta-Alanine. 3-Ureidopropionate + H2O <=> beta-Alanine + CO2 + Ammonia (R00905, EC 3.5.1.6). Catalysed by beta-ureidopropionase / N-carbamoyl-L-amino-acid hydrolase: kam1_1714.
4. New starting compound: Thymine <=> (R)-5,6-Dihydrothymine. (R)-5,6-Dihydrothymine + NAD+ <=> Thymine + NADH + H+ (R11026, EC 1.3.1.1). Catalysed by dihydropyrimidine dehydrogenase (NAD+) subunit PreT: kam1_1711; dihydropyrimidine dehydrogenase (NAD+) subunit PreA: kam1_1712.
5. (R)-5,6-Dihydrothymine <=> (R)-3-Ureidoisobutyrate. (R)-5,6-Dihydrothymine + H2O <=> (R)-3-Ureidoisobutyrate (R03055, EC 3.5.2.2). Catalysed by dihydropyrimidinase: kam1_1713.
6. (R)-3-Ureidoisobutyrate => (R)-3-Amino-2-methylpropanoate. (R)-3-Ureidoisobutyrate + H2O <=> (R)-3-Amino-2-methylpropanoate + CO2 + Ammonia (R04666, EC 3.5.1.6). Catalysed by beta-ureidopropionase / N-carbamoyl-L-amino-acid hydrolase: kam1_1714.

[Reaction sequence 2]
1. L-Glutamine => Carbamoyl phosphate. 2 ATP + L-Glutamine + HCO3- + H2O <=> 2 ADP + Orthophosphate + L-Glutamate + Carbamoyl phosphate (R00575, EC 6.3.5.5). Catalysed by carbamoyl-phosphate synthase large subunit: kam1_386, kam1_387; carbamoyl-phosphate synthase small subunit: kam1_1607.
2. Carbamoyl phosphate => N-Carbamoyl-L-aspartate. Carbamoyl phosphate + L-Aspartate <=> Orthophosphate + N-Carbamoyl-L-aspartate (R01397, EC 2.1.3.2). Catalysed by aspartate carbamoyltransferase catalytic subunit: kam1_1609.
3. N-Carbamoyl-L-aspartate <=> (S)-Dihydroorotate. (S)-Dihydroorotate + H2O <=> N-Carbamoyl-L-aspartate (R01993, EC 3.5.2.3). Catalysed by dihydroorotase: kam1_1608.
4. (S)-Dihydroorotate <=> Orotate. (S)-Dihydroorotate + Fumarate <=> Orotate + Succinate (R01867, EC 1.3.98.1). Catalysed by dihydroorotate dehydrogenase (fumarate): kam1_1406, kam1_2089. Alternatively: (S)-Dihydroorotate + Quinone <=> Orotate + Hydroquinone (R01868, EC 1.3.5.2). Catalysed by dihydroorotate dehydrogenase: kam1_151.
5. Orotate + 5-Phospho-alpha-D-ribose 1-diphosphate <=> Orotidine 5'-phosphate. Orotidine 5'-phosphate + Diphosphate <=> Orotate + 5-Phospho-alpha-D-ribose 1-diphosphate (R01870, EC 2.4.2.10). Catalysed by orotate phosphoribosyltransferase: kam1_413.
6. Orotidine 5'-phosphate => UMP. Orotidine 5'-phosphate <=> UMP + CO2 (R00965, EC 4.1.1.23). Catalysed by orotidine-5'-phosphate decarboxylase: kam1_1273.

[Reaction sequence 3 (genes listed for only part of it)]
1. UMP <=> UDP. ATP + UMP <=> ADP + UDP (R00158, EC 2.7.4.22). Catalysed by uridylate kinase: pyrH (kam1_522).
2. UDP <=> UTP. Reaction R00156. No gene is listed for this step.
3. UTP => CTP. ATP + UTP + Ammonia <=> ADP + Orthophosphate + CTP (R00571, EC 6.3.4.2). Catalysed by CTP synthase: pyrG (kam1_985). Alternatively: ATP + UTP + L-Glutamine + H2O <=> ADP + Orthophosphate + CTP + L-Glutamate (R00573, EC 6.3.4.2). Catalysed by CTP synthase: pyrG.
4. CTP <=> CDP. Reaction R00570. No gene is listed for this step.

[Reaction sequence 4 (genes listed for only part of it)]
1. UDP => dUDP. dUDP + Thioredoxin disulfide + H2O <=> Thioredoxin + UDP (R02018, EC 1.17.4.1). Catalysed by ribonucleoside-diphosphate reductase alpha chain: kam1_1083; ribonucleoside-diphosphate reductase beta chain: nrdF (kam1_1084).
2. dUDP <=> dUTP. Reaction R02331. No gene is listed for this step.
3. dUTP => dUMP. Reaction R02100. No gene is listed for this step.
4. dUMP => dTMP. dUMP + 5,10-Methylenetetrahydrofolate <=> Dihydrofolate + dTMP (R02101, EC 2.1.1.45). Catalysed by thymidylate synthase: kam1_132.
5. dTMP => dTDP. ATP + dTMP <=> ADP + dTDP (R02094, EC 2.7.4.9). Catalysed by dTMP kinase: kam1_713.
6. dTDP <=> dTTP. Reaction R02093. No gene is listed for this step.

[Further reactions]
  Uracil => UMP. UMP + Diphosphate <=> Uracil + 5-Phospho-alpha-D-ribose 1-diphosphate (R00966, EC 2.4.2.9). Catalysed by uracil phosphoribosyltransferase: kam1_1112.
  dUMP => dUDP. ATP + dUMP <=> ADP + dUDP (R02098, EC 2.7.4.9). Catalysed by dTMP kinase: kam1_713.
  dTTP => dTMP. dTTP + H2O <=> dTMP + Diphosphate (R11323, EC 3.6.1.9). Catalysed by nucleoside triphosphate diphosphatase: kam1_1599.
  UTP => UMP. UTP + H2O <=> UMP + Diphosphate (R00662, EC 3.6.1.9). Catalysed by nucleoside triphosphate diphosphatase: kam1_1599.
  UTP => dUTP. UTP + Formate <=> dUTP + CO2 + H2O (R11635, EC 1.1.98.6). Catalysed by ribonucleoside-triphosphate reductase (formate): kam1_753.
  CTP => CMP. CTP + H2O <=> CMP + Diphosphate (R00515, EC 3.6.1.9). Catalysed by nucleoside triphosphate diphosphatase: kam1_1599.
  Cytosine => Uracil. Cytosine + H2O <=> Uracil + Ammonia (R00974, EC 3.5.4.1). Catalysed by cytosine/creatinine deaminase: kam1_1238.
  CDP => dCDP. dCDP + Thioredoxin disulfide + H2O <=> Thioredoxin + CDP (R02024, EC 1.17.4.1). Catalysed by ribonucleoside-diphosphate reductase alpha chain: kam1_1083; ribonucleoside-diphosphate reductase beta chain: nrdF.
  dCTP => dUTP. dCTP + H2O <=> dUTP + Ammonia (R02325, EC 3.5.4.13). Catalysed by dCTP deaminase: dcd (kam1_86).
  CTP => dCTP. CTP + Formate <=> dCTP + CO2 + H2O (R11636, EC 1.1.98.6). Catalysed by ribonucleoside-triphosphate reductase (formate): kam1_753.
  P1,P4-Bis(5'-uridyl) tetraphosphate => UTP. P1,P4-Bis(5'-uridyl) tetraphosphate + H2O <=> UTP + UMP (R00969, EC 3.6.1.17). Catalysed by bis(5'-nucleosidyl)-tetraphosphatase: kam1_578.
  5-Methylcytosine => Thymine. 5-Methylcytosine + H2O <=> Thymine + Ammonia (R01411, EC 3.5.4.1). Catalysed by cytosine/creatinine deaminase: kam1_1238.
  2',3'-Cyclic UMP => 3'-UMP. 2',3'-Cyclic UMP + H2O <=> 3'-UMP (R03538, EC 3.1.4.16). Catalysed by 2',3'-cyclic-nucleotide 2'-phosphodiesterase: kam1_1874.
  2',3'-Cyclic CMP => 3'-CMP. 2',3'-Cyclic CMP + H2O <=> 3'-CMP (R03929, EC 3.1.4.16). Catalysed by 2',3'-cyclic-nucleotide 2'-phosphodiesterase: kam1_1874.

The pathway described above: Pyrimidine metabolism - Methylacidiphilum kamchatkense
KEGG pathway mkc00240
Class: Metabolism > Nucleotide metabolism

[Modules complete in this genome]
  Pyrimidine degradation, uracil => beta-alanine, thymine => 3-aminoisobutanoate (M00046)
